MapMan bin: Vesicle trafficking > Golgi-ER retrograde trafficking > vesicle tethering > COG tethering complex > component COG1
Species: Carica papaya
Database: MapMan bin assignment (PLAZA 5.0)
Identifier: 22.2.3.1.1
Parent bin: Vesicle trafficking > Golgi-ER retrograde trafficking > vesicle tethering > COG tethering complex

Genes assigned to this bin (3):
- Cpa.g.c39794
- Cpa.g.sc272.6
- Cpa.g.sc440.1
